Malonyl-CoA biosynthesis in Weissella soli

Class: Lipid metabolism. Proteins placed by automatic annotation (unreviewed entries).

Sub-pathway: malonyl-CoA from acetyl-CoA
Step 1 of 1: biotin carboxylase (EC 6.3.4.14). Genes: DFP99_1521 (A0A288Q8G5)
  N(6)-biotinyl-L-lysyl-[protein] + hydrogencarbonate + ATP = N(6)-carboxybiotinyl-L-lysyl-[protein] + ADP + phosphate + H(+) [RHEA:13501]
Step 1 of 1: acetyl-CoA carboxytransferase (EC 2.1.3.15). Genes: DFP99_1523 (A0A288QA86), accD (DFP99_1522, A0A288QW26)
  N(6)-carboxybiotinyl-L-lysyl-[protein] + acetyl-CoA = N(6)-biotinyl-L-lysyl-[protein] + malonyl-CoA [RHEA:54728]
